Pentose phosphate pathway - Turicibacter sp. H121
KEGG pathway tur00030
Organism: Turicibacter sp. H121 (Prokaryotes > Bacteria > other Bacillota > Turicibacter)
Genes are placed on KEGG's reference pathway by orthology. The organism may not use every step.
Class: Metabolism > Carbohydrate metabolism

Pentose phosphate pathway (Pentose phosphate cycle) (module M00004, partly present)
(1) beta-D-Glucose 6-phosphate => D-Glucono-1,5-lactone 6-phosphate. Reaction R02736 or R10907. No gene is listed for this step.
(2) D-Glucono-1,5-lactone 6-phosphate => 6-Phospho-D-gluconate. Reaction R02035. No gene is listed for this step.
(3) 6-Phospho-D-gluconate => D-Ribulose 5-phosphate. Reaction R01528 or R10221. No gene is listed for this step.
(4) D-Ribulose 5-phosphate <=> D-Xylulose 5-phosphate (R01529, EC 5.1.3.1). Catalysed by ribulose-phosphate 3-epimerase: AT726_01460.
(5) From the product of step 3: D-Ribulose 5-phosphate <=> D-Ribose 5-phosphate. D-Ribose 5-phosphate <=> D-Ribulose 5-phosphate (R01056, EC 5.3.1.6). Catalysed by ribose 5-phosphate isomerase B: AT726_04295.
(6) D-Ribose 5-phosphate + D-Xylulose 5-phosphate <=> Sedoheptulose 7-phosphate + D-Glyceraldehyde 3-phosphate. Sedoheptulose 7-phosphate + D-Glyceraldehyde 3-phosphate <=> D-Ribose 5-phosphate + D-Xylulose 5-phosphate (R01641, EC 2.2.1.1). Catalysed by transketolase: AT726_09690.
(7) Sedoheptulose 7-phosphate + D-Glyceraldehyde 3-phosphate <=> D-Erythrose 4-phosphate + D-Fructose 6-phosphate. Reaction R08575. No gene is listed for this step.
(8) D-Erythrose 4-phosphate + D-Xylulose 5-phosphate <=> D-Fructose 6-phosphate + D-Glyceraldehyde 3-phosphate. D-Fructose 6-phosphate + D-Glyceraldehyde 3-phosphate <=> D-Erythrose 4-phosphate + D-Xylulose 5-phosphate (R01067, EC 2.2.1.1). Catalysed by transketolase: AT726_09690.
(9) D-Fructose 6-phosphate <=> alpha-D-Glucose 6-phosphate. alpha-D-Glucose 6-phosphate <=> D-Fructose 6-phosphate (R13199, EC 5.3.1.9). Catalysed by glucose-6-phosphate isomerase: AT726_02905.
(10) alpha-D-Glucose 6-phosphate <=> beta-D-Glucose 6-phosphate (R02739, EC 5.3.1.9). Catalysed by glucose-6-phosphate isomerase: AT726_02905.

Formaldehyde assimilation, ribulose monophosphate pathway (module M00345, partly present)
(1) D-Ribulose 5-phosphate + Formaldehyde <=> D-arabino-Hex-3-ulose 6-phosphate. Reaction R05338. No gene is listed for this step.
(2) D-arabino-Hex-3-ulose 6-phosphate <=> D-Fructose 6-phosphate. Reaction R05339. No gene is listed for this step.
(3) D-Fructose 6-phosphate => D-Fructose 1,6-bisphosphate. ATP + D-Fructose 6-phosphate <=> ADP + D-Fructose 1,6-bisphosphate (R00756, EC 2.7.1.11). Catalysed by 6-phosphofructokinase 1: AT726_02755.
(4) D-Fructose 1,6-bisphosphate <=> D-Glyceraldehyde 3-phosphate. D-Fructose 1,6-bisphosphate <=> Glycerone phosphate + D-Glyceraldehyde 3-phosphate (R01068, EC 4.1.2.13). Catalysed by fructose-bisphosphate aldolase, class II: AT726_07900.

Further reactions
2-Dehydro-3-deoxy-6-phospho-D-gluconate <=> D-Glyceraldehyde 3-phosphate + Pyruvate (R05605, EC 4.1.2.14). Catalysed by 2-dehydro-3-deoxyphosphogluconate aldolase / (4S)-4-hydroxy-2-oxoglutarate aldolase: AT726_00010.
D-Ribose 5-phosphate <=> 5-Phospho-alpha-D-ribose 1-diphosphate. ATP + D-Ribose 5-phosphate <=> AMP + 5-Phospho-alpha-D-ribose 1-diphosphate (R01049, EC 2.7.6.1). Catalysed by ribose-phosphate pyrophosphokinase: AT726_05570.
D-Glyceraldehyde 3-phosphate => 3-Phospho-D-glycerate. D-Glyceraldehyde 3-phosphate + NADP+ + H2O <=> 3-Phospho-D-glycerate + NADPH + H+ (R01058, EC 1.2.1.9). Catalysed by glyceraldehyde-3-phosphate dehydrogenase (NADP+): AT726_03705.
D-Fructose 1,6-bisphosphate => D-Fructose 6-phosphate. D-Fructose 1,6-bisphosphate + H2O <=> D-Fructose 6-phosphate + Orthophosphate (R00762, EC 3.1.3.11). Catalysed by fructose-1,6-bisphosphatase II: AT726_06520.
alpha-D-Glucose 6-phosphate <=> beta-D-Fructose 6-phosphate (R02740, EC 5.3.1.9). Catalysed by glucose-6-phosphate isomerase: AT726_02905.
D-Ribose <=> D-Ribose 5-phosphate. ATP + D-Ribose <=> ADP + D-Ribose 5-phosphate (R01051, EC 2.7.1.15). Catalysed by ribokinase: AT726_07935.
alpha-D-Ribose 1-phosphate <=> D-Ribose 5-phosphate (R01057, EC 5.4.2.2, 5.4.2.7). Catalysed by phosphoglucomutase: AT726_08790; phosphopentomutase: AT726_11615.
2-Deoxy-D-ribose 1-phosphate <=> 2-Deoxy-D-ribose 5-phosphate (R02749, EC 5.4.2.7). Catalysed by phosphopentomutase: AT726_11615.
2-Deoxy-D-ribose 5-phosphate <=> D-Glyceraldehyde 3-phosphate. 2-Deoxy-D-ribose 5-phosphate <=> D-Glyceraldehyde 3-phosphate + Acetaldehyde (R01066, EC 4.1.2.4). Catalysed by deoxyribose-phosphate aldolase: AT726_01810.
Deoxyribose <=> 2-Deoxy-D-ribose 5-phosphate. 2-Deoxy-D-ribose 5-phosphate + ADP <=> Deoxyribose + ATP (R02750, EC 2.7.1.15). Catalysed by ribokinase: AT726_07935.

Modules complete in this genome
PRPP biosynthesis, ribose-5P => PRPP (M00005)
